RNA processing > RNA modification > thiolation > CTU1-URM1 pathway > CTU1-CTU2 tRNA thiouridylase complex > component CTU1
Secale cereale, MapMan bin assignment (PLAZA 5.0)

Identifier: 16.5.5.1.4.1
Parent bin: RNA processing > RNA modification > thiolation > CTU1-URM1 pathway > CTU1-CTU2 tRNA thiouridylase complex

Genes assigned to this bin (1):
- GWHGASIY026177
